Organism: Acidaminococcus intestini RyC-MR95. Proteins placed by automatic annotation (unreviewed entries).

Sub-pathway: UMP from uracil
Step 1 of 1: uracil phosphoribosyltransferase (EC 2.4.2.9). Genes: upp (Acin_0555, G4Q3S2)
  UMP + diphosphate = 5-phospho-alpha-D-ribose 1-diphosphate + uracil [RHEA:13017]

Pathway: UMP biosynthesis via salvage pathway (pyrimidine metabolism) in Acidaminococcus intestini RyC-MR95.
